Oxidative phosphorylation - Methanothrix thermoacetophila
KEGG pathway mtp00190
Organism: Methanothrix thermoacetophila (Prokaryotes > Archaea > Methanobacteriota > Methanothrix)
The steps and any description are KEGG's general ones. This genome's genes are matched to them by orthology.
Class: Metabolism > Energy metabolism

Genes
* Mthe_1544: FAD-dependent pyridine nucleotide-disulfide oxidoreductase [K03885; EC 1.6.5.9]
* Mthe_1609: Sodium-transporting two-sector ATPase [K02117; EC 7.1.2.2, 7.2.2.1]
* Mthe_1608: Sodium-transporting two-sector ATPase [K02118]
* Mthe_1611: H+-transporting two-sector ATPase, C (AC39) subunit [K02119]
* Mthe_1607: V-type ATPase, D subunit [K02120]
* Mthe_1612: H+-transporting two-sector ATPase, E subunit [K02121]
* Mthe_1610: Vacuolar H+-transporting two-sector ATPase, F subunit [K02122]
* Mthe_1615: H(+)-transporting ATP synthase, subunit H [K02107]
* Mthe_1614: V-type ATPase, 116 kDa subunit [K02123]
* Mthe_1613: H+-transporting two-sector ATPase, C subunit [K02124]
* Mthe_0236: DHHA2 domain protein [K15986; EC 3.6.1.1]

Modules complete in this genome
* V/A-type ATPase, prokaryotes (M00159)
